External stimuli response > pathogen > pattern-triggered immunity (PTI) network > fungal elicitor response > CERK1-LYK5 chitin receptor complex > component CERK1
Amborella trichopoda, MapMan bin assignment (PLAZA 5.0)

Identifier: 26.9.1.2.1.2
Parent bin: External stimuli response > pathogen > pattern-triggered immunity (PTI) network > fungal elicitor response > CERK1-LYK5 chitin receptor complex

Genes assigned to this bin (1):
- ATR0624G049
